# Carbapenem biosynthesis - Corynebacterium provencense
KEGG pathway cpre00332
Organism: Corynebacterium provencense (Prokaryotes > Bacteria > Actinomycetota > Corynebacterium)
Derived from the reference map by orthology, which does not show that the pathway is active here.
Class: Metabolism > Biosynthesis of other secondary metabolites

## Reactions
  L-Glutamate => L-Glutamyl 5-phosphate. ATP + L-Glutamate <=> ADP + L-Glutamyl 5-phosphate (R00239, EC 2.7.2.11). Catalysed by glutamate 5-kinase: proB (Csp1_18840).
  L-Glutamyl 5-phosphate => L-Glutamate 5-semialdehyde. L-Glutamate 5-semialdehyde + Orthophosphate + NADP+ <=> L-Glutamyl 5-phosphate + NADPH + H+ (R03313, EC 1.2.1.41). Catalysed by glutamate-5-semialdehyde dehydrogenase: proA (Csp1_18830).
